MapMan bin: Cell division > cytokinesis > preprophase microtubule organization > TON1-TRM-PP2A (TTP) preprophase band formation complex > PP2A-phosphatase subcomplex > scaffold component
Species: Cucumis sativus
Database: MapMan bin assignment (MapMan store resource 536)
Identifier: 13.4.1.2.3.2
Parent bin: Cell division > cytokinesis > preprophase microtubule organization > TON1-TRM-PP2A (TTP) preprophase band formation complex > PP2A-phosphatase subcomplex

Genes assigned to this bin (1):
- csav3_5g034150
